Protein neddylation in Cyclopterus lumpus

Class: Protein modification. Proteins placed by automatic annotation (unreviewed entries).

Other members. Genes: nae1 (A0A8C2W9G7), uba3 (A0A8C2XK05), LOC117733286 (A0A8C2ZWR6)
